IMP biosynthesis via de novo pathway in Streptococcus constellatus subsp. pharyngis SK1060 = CCUG 46377

Class: Purine metabolism. Proteins placed by automatic annotation (unreviewed entries).

Sub-pathway: IMP from 5-formamido-1-(5-phospho-D-ribosyl)imidazole-4-carboxamide
Step 1 of 1: IMP cyclohydrolase (EC 3.5.4.10); phosphoribosylaminoimidazolecarboxamide formyltransferase (EC 2.1.2.3). Genes: purH (ANG5_1792, U2ZIQ7)
  IMP + H2O = 5-formamido-1-(5-phospho-D-ribosyl)imidazole-4-carboxamide [RHEA:18445]
  (6R)-10-formyltetrahydrofolate + 5-amino-1-(5-phospho-beta-D-ribosyl)imidazole-4-carboxamide = 5-formamido-1-(5-phospho-D-ribosyl)imidazole-4-carboxamide + (6S)-5,6,7,8-tetrahydrofolate [RHEA:22192]

Sub-pathway: N(1)-(5-phospho-D-ribosyl)glycinamide from 5-phospho-alpha-D-ribose 1-diphosphate
Step 1 of 2: amidophosphoribosyltransferase (EC 2.4.2.14). Genes: purF (ANG5_1796, F9PA00)
  5-phospho-beta-D-ribosylamine + L-glutamate + diphosphate = 5-phospho-alpha-D-ribose 1-diphosphate + L-glutamine + H2O [RHEA:14905]
Step 2 of 2: phosphoribosylamine--glycine ligase (EC 6.3.4.13). Genes: purD (ANG5_1790, U2YDX2)
  5-phospho-beta-D-ribosylamine + glycine + ATP = N(1)-(5-phospho-beta-D-ribosyl)glycinamide + ADP + phosphate + H(+) [RHEA:17453]

Sub-pathway: N(2)-formyl-N(1)-(5-phospho-D-ribosyl)glycinamide from N(1)-(5-phospho-D-ribosyl)glycinamide (10-formyl THF route)
Step 1 of 1: phosphoribosylglycinamide formyltransferase 1 (EC 2.1.2.2). Genes: purN (ANG5_1794, F9P9Z8)
  N(1)-(5-phospho-beta-D-ribosyl)glycinamide + (6R)-10-formyltetrahydrofolate = N(2)-formyl-N(1)-(5-phospho-beta-D-ribosyl)glycinamide + (6S)-5,6,7,8-tetrahydrofolate + H(+) [RHEA:15053]

Sub-pathway: 5-amino-1-(5-phospho-D-ribosyl)imidazole from N(2)-formyl-N(1)-(5-phospho-D-ribosyl)glycinamide
Step 2 of 2: phosphoribosylformylglycinamidine cyclo-ligase (EC 6.3.3.1). Genes: purM (ANG5_1795, F9P9Z9)
  2-formamido-N(1)-(5-O-phospho-beta-D-ribosyl)acetamidine + ATP = 5-amino-1-(5-phospho-beta-D-ribosyl)imidazole + ADP + phosphate + H(+) [RHEA:23032]

Sub-pathway: 5-amino-1-(5-phospho-D-ribosyl)imidazole-4-carboxylate from 5-amino-1-(5-phospho-D-ribosyl)imidazole (N5-CAIR route)
Step 1 of 2: 5-(carboxyamino)imidazole ribonucleotide synthase (EC 6.3.4.18). Genes: purK (ANG5_1788, F9P9Z0)
  5-amino-1-(5-phospho-beta-D-ribosyl)imidazole + hydrogencarbonate + ATP = 5-carboxyamino-1-(5-phospho-D-ribosyl)imidazole + ADP + phosphate + 2 H(+) [RHEA:19317]
Step 2 of 2: 5-(carboxyamino)imidazole ribonucleotide mutase (EC 5.4.99.18). Genes: purE (ANG5_1789, F9P9Z1)
  5-carboxyamino-1-(5-phospho-D-ribosyl)imidazole + H(+) = 5-amino-1-(5-phospho-D-ribosyl)imidazole-4-carboxylate [RHEA:13193]

Sub-pathway: 5-amino-1-(5-phospho-D-ribosyl)imidazole-4-carboxamide from 5-amino-1-(5-phospho-D-ribosyl)imidazole-4-carboxylate
Step 1 of 2: phosphoribosylaminoimidazolesuccinocarboxamide synthase (EC 6.3.2.6). Genes: purC (ANG5_1799, F9PA04)
  5-amino-1-(5-phospho-D-ribosyl)imidazole-4-carboxylate + L-aspartate + ATP = (2S)-2-[5-amino-1-(5-phospho-beta-D-ribosyl)imidazole-4-carboxamido]succinate + ADP + phosphate + 2 H(+) [RHEA:22628]
Step 2 of 2: adenylosuccinate lyase (EC 4.3.2.2). Genes: ANG5_1783 (F9P9Y3)
  (2S)-2-[5-amino-1-(5-phospho-beta-D-ribosyl)imidazole-4-carboxamido]succinate = 5-amino-1-(5-phospho-beta-D-ribosyl)imidazole-4-carboxamide + fumarate [RHEA:23920]
  N(6)-(1,2-dicarboxyethyl)-AMP = fumarate + AMP [RHEA:16853]
